EMBL GEMs Kitasatospora aureofaciens DM 1: Glutamate metabolism
Organism: Kitasatospora aureofaciens DM 1
5 reactions and 9 genes.
The model file names no subsystems; reactions are grouped by the subsystem or pathway that their identifiers have in BiGG, VMH, KEGG or MetaCyc, so a group may be only a fragment of its pathway.

reaction | equation | compartment | EC | gene rule | PMID
Glutamine synthetase | ATP + L-Glutamate + Ammonium -> ADP + L-Glutamine + H+ + Phosphate | cytosol | 6.3.1.2 | glnII or (glnA and glnA and IE236_RS23655 and IE236_RS18005) | -
Glutaminase | L-Glutamine + H2O -> L-Glutamate + Ammonium | cytosol | 6.3.5.5 | IE236_RS20675 | -
Glutamate dehydrogenase  NAD | L-Glutamate + H2O + NAD+ -> 2-Oxoglutarate + H+ + NADH + Ammonium | cytosol | 1.4.1.4 | IE236_RS29035 | -
Glutamate dehydrogenase (NADP) | L-Glutamate + H2O + NADP+ <-> 2-Oxoglutarate + H+ + NADPH + Ammonium | cytosol | 1.4.1.4 | gdhA | -
Glutamate synthase (NADPH) | 2-Oxoglutarate + L-Glutamine + H+ + NADPH -> 2 L-Glutamate + NADP+ | cytosol | 1.4.1.13 | IE236_RS05475 and WP_030551220.1 | -